CTP biosynthesis via de novo pathway in Eubosmina coregoni

Class: Pyrimidine metabolism. Proteins placed by automatic annotation (unreviewed entries).

Sub-pathway: CTP from UDP
Step 2 of 2: CTP synthase (glutamine hydrolyzing) (EC 6.3.4.2). Genes: EOG090X04HX (A0A4Y7LQV6)
  UTP + L-glutamine + ATP + H2O = CTP + L-glutamate + ADP + phosphate + 2 H(+) [RHEA:26426]
